# Protein homeostasis > ubiquitin-proteasome system > ubiquitin-fold protein conjugation > ubiquitin conjugation (ubiquitylation) > ubiquitin-ligase E3 activities > RING-domain E3 ligase activities > RING-HC-class E3 ligase

Organism: Petunia axillaris
Source: MapMan bin assignment (PLAZA 5.0)

Genes assigned to this bin (50):
Peaxi162Scf01337g00023, Peaxi162Scf01340g00024, Peaxi162Scf00535g00003, Peaxi162Scf00132g00026, Peaxi162Scf00000g04012, Peaxi162Scf00206g00079, Peaxi162Scf01636g00023, Peaxi162Scf01265g00122, Peaxi162Scf00018g00311, Peaxi162Scf01074g00126, Peaxi162Scf00128g00726, Peaxi162Scf00878g00012, Peaxi162Scf00783g00337, Peaxi162Scf00468g00023, Peaxi162Scf00346g00111, Peaxi162Scf00915g00121, Peaxi162Scf01473g00127, Peaxi162Scf00100g00715, Peaxi162Scf00009g01815, Peaxi162Scf00003g00459, Peaxi162Scf00117g00114, Peaxi162Scf00485g01323, Peaxi162Scf00420g00133, Peaxi162Scf01265g00123, Peaxi162Scf00097g00062,
Peaxi162Scf00165g01517, Peaxi162Scf00856g00327, Peaxi162Scf00019g00142, Peaxi162Scf00184g00126, Peaxi162Scf00947g00211, Peaxi162Scf00206g00078, Peaxi162Scf00525g00818, Peaxi162Scf00166g00072, Peaxi162Scf00736g00046, Peaxi162Scf00177g00417, Peaxi162Scf00089g00717, Peaxi162Scf00314g00013, Peaxi162Scf01343g10012, Peaxi162Scf00027g00271, Peaxi162Scf00206g00106, Peaxi162Scf00480g00032, Peaxi162Scf00069g01319, Peaxi162Scf00679g00318, Peaxi162Scf00423g00729, Peaxi162Scf00832g10019, Peaxi162Scf00100g00714, Peaxi162Scf00128g00722, Peaxi162Scf01265g00121, Peaxi162Scf00008g00117, Peaxi162Scf00089g00119

Identifier: 19.2.2.1.4.3.2
Parent bin: Protein homeostasis > ubiquitin-proteasome system > ubiquitin-fold protein conjugation > ubiquitin conjugation (ubiquitylation) > ubiquitin-ligase E3 activities > RING-domain E3 ligase activities
